# O-Antigen nucleotide sugar biosynthesis - Gottschalkia acidurici
KEGG pathway cad00541
Organism: Gottschalkia acidurici (Prokaryotes > Bacteria > other Bacillota > Gottschalkia)
Derived from the reference map by orthology, which does not show that the pathway is active here.
Class: Metabolism > Glycan biosynthesis and metabolism

## UDP-GalNAcA biosynthesis, UDP-GlcNAc => UDP-GalNAcA (module M01036, partly present)
1. UDP-N-acetyl-alpha-D-glucosamine => UDP-N-acetyl-2-amino-2-deoxy-D-glucuronate. UDP-N-acetyl-alpha-D-glucosamine + 2 NAD+ + H2O <=> UDP-N-acetyl-2-amino-2-deoxy-D-glucuronate + 2 NADH + 2 H+ (R00421, EC 1.1.1.136). Catalysed by UDP-N-acetyl-D-glucosamine/UDP-N-acetyl-D-galactosamine dehydrogenase: capL (Curi_c20970).
2. UDP-N-acetyl-2-amino-2-deoxy-D-glucuronate <=> UDP-N-acetyl-D-galactosaminuronic acid. Reaction R08706. No gene is listed for this step.
3. From the substrate of step 1: UDP-N-acetyl-alpha-D-glucosamine => UDP-N-acetyl-D-galactosamine. Reaction R00418. No gene is listed for this step.
4. UDP-N-acetyl-D-galactosamine => UDP-N-acetyl-D-galactosaminuronic acid. UDP-N-acetyl-D-galactosamine + 2 NAD+ + H2O <=> UDP-N-acetyl-D-galactosaminuronic acid + 2 NADH + 2 H+ (R06894, EC 1.1.1.-). Catalysed by UDP-N-acetyl-D-glucosamine/UDP-N-acetyl-D-galactosamine dehydrogenase: capL.

## Further reactions
D-glycero-beta-D-manno-Heptose 1,7-bisphosphate => D-glycero-beta-D-manno-Heptose 1-phosphate. D-glycero-beta-D-manno-Heptose 1,7-bisphosphate + H2O <=> D-glycero-beta-D-manno-Heptose 1-phosphate + Orthophosphate (R05647, EC 3.1.3.82). Catalysed by D-glycero-D-manno-heptose 1,7-bisphosphate phosphatase: Curi_c06030.
D-glycero-alpha-D-manno-Heptose 1,7-bisphosphate => D-glycero-alpha-D-manno-Heptose 1-phosphate. D-glycero-alpha-D-manno-Heptose 1,7-bisphosphate + H2O <=> D-glycero-alpha-D-manno-Heptose 1-phosphate + Orthophosphate (R09771, EC 3.1.3.83). Catalysed by D-glycero-D-manno-heptose 1,7-bisphosphate phosphatase: Curi_c06030.
UDP-N-acetyl-alpha-D-glucosamine <=> UDP-N-acetyl-D-mannosamine (R00420, EC 5.1.3.14). Catalysed by UDP-N-acetylglucosamine 2-epimerase (non-hydrolysing): wecB (Curi_c01960).
N-Acetyl-alpha-D-glucosamine 1-phosphate => UDP-N-acetyl-alpha-D-glucosamine. UTP + N-Acetyl-alpha-D-glucosamine 1-phosphate <=> Diphosphate + UDP-N-acetyl-alpha-D-glucosamine (R00416, EC 2.7.7.23). Catalysed by bifunctional UDP-N-acetylglucosamine pyrophosphorylase / glucosamine-1-phosphate N-acetyltransferase: glmU (Curi_c23860).
